Iron-sulfur cluster biosynthesis in Colletotrichum simmondsii

Class: Cofactor biosynthesis. Proteins placed by automatic annotation (unreviewed entries).

Other members. Genes: CSIM01_02602 (A0A135RUV7)
